Pathway: Biotin metabolism - Weissella sagaensis
KEGG pathway wsa00780
Organism: Weissella sagaensis (Prokaryotes > Bacteria > Bacilli > Weissella)
The steps and any description are KEGG's general ones. This genome's genes are matched to them by orthology.
Only part of this genome's gene assignments is listed here.
Class: Metabolism > Metabolism of cofactors and vitamins

Reactions:
- Malonyl-[acp] methyl ester => 3-Ketoglutaryl-[acp] methyl ester. Malonyl-[acp] methyl ester + Malonyl-[acyl-carrier protein] <=> 3-Ketoglutaryl-[acp] methyl ester + CO2 + Acyl-carrier protein (R10115, EC 2.3.1.179). Catalysed by 3-oxoacyl-[acyl-carrier-protein] synthase II: fabF (AB9G37_04620).
- Glutaryl-[acp] methyl ester => 3-Ketopimeloyl-[acp] methyl ester. Glutaryl-[acp] methyl ester + Malonyl-[acyl-carrier protein] <=> 3-Ketopimeloyl-[acp] methyl ester + CO2 + Acyl-carrier protein (R10119, EC 2.3.1.179). Catalysed by 3-oxoacyl-[acyl-carrier-protein] synthase II: fabF.
- Biotin => Biotinyl-5'-AMP. ATP + Biotin <=> Diphosphate + Biotinyl-5'-AMP (R01074, EC 6.3.4.15). Catalysed by BirA family transcriptional regulator, biotin operon repressor / biotin---[acetyl-CoA-carboxylase] ligase: AB9G37_07670.
- Biotinyl-5'-AMP => Holo-[carboxylase]. Biotinyl-5'-AMP + Apo-[carboxylase] <=> AMP + Holo-[carboxylase] (R05145, EC 6.3.4.15). Catalysed by BirA family transcriptional regulator, biotin operon repressor / biotin---[acetyl-CoA-carboxylase] ligase: AB9G37_07670.
